Peptidoglycan biosynthesis in Rickettsia akari str. Hartford

Class: Cell wall biogenesis. Proteins placed by automatic annotation (unreviewed entries).

Member: UDP-N-acetylmuramoyl-L-alanine--D-glutamate ligase (EC 6.3.2.9). Genes: murD (A1C_03050, A8GNC5)
  UDP-N-acetyl-alpha-D-muramoyl-L-alanine + D-glutamate + ATP = UDP-N-acetyl-alpha-D-muramoyl-L-alanyl-D-glutamate + ADP + phosphate + H(+) [RHEA:16429]
Member: UDP-N-acetylmuramoyl-L-alanyl-D-glutamate--2,6-diaminopimelate ligase (EC 6.3.2.13). Genes: murE (A1C_04670, A8GP71)
  UDP-N-acetyl-alpha-D-muramoyl-L-alanyl-D-glutamate + meso-2,6-diaminopimelate + ATP = UDP-N-acetyl-alpha-D-muramoyl-L-alanyl-gamma-D-glutamyl-meso-2,6-diaminopimelate + ADP + phosphate + H(+) [RHEA:23676]
Member: peptidoglycan glycosyltransferase (EC 2.4.99.28). Genes: A1C_01410 (A8GMH5), mrdB (A1C_01995, A8GMT5), A1C_06240 (A8GQ02)
  [GlcNAc-(1->4)-Mur2Ac(oyl-L-Ala-gamma-D-Glu-L-Lys-D-Ala-D-Ala)](n)-di-trans,octa-cis-undecaprenyl diphosphate + beta-D-GlcNAc-(1->4)-Mur2Ac(oyl-L-Ala-gamma-D-Glu-L-Lys-D-Ala-D-Ala)-di-trans,octa-cis-undecaprenyl diphosphate = [GlcNAc-(1->4)-Mur2Ac(oyl-L-Ala-gamma-D-Glu-L-Lys-D-Ala-D-Ala)](n+1)-di-trans,octa-cis-undecaprenyl diphosphate + di-trans,octa-cis-undecaprenyl diphosphate + H(+) [RHEA:23708]
Member: UDP-N-acetylmuramoyl-tripeptide--D-alanyl-D-alanine ligase (EC 6.3.2.10). Genes: murF (A1C_04665, A8GP70)
  D-alanyl-D-alanine + UDP-N-acetyl-alpha-D-muramoyl-L-alanyl-gamma-D-glutamyl-meso-2,6-diaminopimelate + ATP = UDP-N-acetyl-alpha-D-muramoyl-L-alanyl-gamma-D-glutamyl-meso-2,6-diaminopimeloyl-D-alanyl-D-alanine + ADP + phosphate + H(+) [RHEA:28374]
Other members. Genes: murJ (A1C_04585, A8GP58)
